A KEGG organism pathway
Organism: Neisseria chenwenguii (Prokaryotes > Bacteria > Betaproteobacteria > Neisseria)
The steps and any description are KEGG's general ones. This genome's genes are matched to them by orthology.

## Reactions
D-Glucose 1-phosphate => UDP-glucose. UTP + D-Glucose 1-phosphate <=> Diphosphate + UDP-glucose (R00289, EC 2.7.7.9). Catalysed by UTP--glucose-1-phosphate uridylyltransferase: galU (BG910_08785).
D-Ribulose 5-phosphate <=> D-Xylulose 5-phosphate (R01529, EC 5.1.3.1). Catalysed by ribulose-phosphate 3-epimerase: BG910_00875.

The pathway described above: Pentose and glucuronate interconversions - Neisseria chenwenguii
KEGG pathway nei00040
Class: Metabolism > Carbohydrate metabolism
